EMBL GEMs Fontimonas thermophila DSM 23609: NAD Metabolism
Organism: Fontimonas thermophila DSM 23609
4 reactions and 3 genes.
The model file names no subsystems; reactions are grouped by the subsystem or pathway that their identifiers have in BiGG, VMH, KEGG or MetaCyc, so a group may be only a fragment of its pathway.

reaction | equation | compartment | EC | gene rule | PMID
NADS2: Nicotinate-mononucleotide adenylyltransferase | ATP + Deamino-NAD+ + L-Glutamine + H2O => AMP + L-Glutamate + H+ + NAD+ + Diphosphate | cytosol | 6.3.5.1 | WP_091532125.1 | -
NMNHYD: Nicotinamide ribonucleotide phosphohydrolase | H2O + NMN => Phosphate + N Ribosylnicotinamide C11H15N2O5 | cytosol | 3.1.3.5 | WP_091531826.1 or WP_091532121.1 | -
NP1: Nucleotide phosphatase | H+ + Nicotinate + Alpha-D-Ribose 1-phosphate => Phosphate + Nicotinate D-ribonucleoside | cytosol | 2.4.2.1 | - | -
NICRNS: Nicotinate D-ribonucleotide synthase (ATP) | ATP + Nicotinate D-ribonucleoside => ADP + H+ + Nicotinate D-ribonucleotide | cytosol | 2.7.1.173 | WP_091531826.1 or WP_091532121.1 | -

Genes: WP_091532125.1, WP_091531826.1, WP_091532121.1